Pyrimidine metabolism in unclassified Saccharopolyspora (metagenomic species pangenome msp_1818)
Subsystem of Gut microbiome atlas model msp_1818, a genome-scale metabolic model of unclassified Saccharopolyspora (metagenomic species pangenome msp_1818). It holds 56 reactions.
The model file names no subsystems; reactions are grouped by the subsystem or pathway that their identifiers have in BiGG, VMH, KEGG or MetaCyc, so a group may be only a fragment of its pathway.

1. rxn00107, EC 2.7.4.6
   ATP + 2'-Deoxy-5-hydroxymethylcytidine-5'-diphosphate <=> ADP + 2'-Deoxy-5-hydroxymethylcytidine-5'-triphosphate  (cytosol)

2. ATP:nucleoside-diphosphate phosphatransferase, EC 2.7.4.6
   ATP + UDP <=> ADP + UTP  (cytosol)

3. UTP:cytidine 5'-phosphotransferase, EC 2.7.1.48
   UTP + Cytidine => UDP + CMP  (cytosol)

4. UTP:ammonia ligase(ADP-forming), EC 6.3.4.2
   ATP + NH3 + UTP <=> ADP + Phosphate + CTP + 2 H+  (cytosol)

5. CTP aminohydrolase, EC 3.5.4.13
   H2O + CTP + H+ => NH3 + UTP  (cytosol)

6. UTP:ammonia ligase(ADP-forming), EC 6.3.4.2
   H2O + ATP + L-Glutamine + UTP => ADP + Phosphate + L-Glutamate + CTP + 2 H+  (cytosol)

7. ATP:nucleoside-diphosphate phosphatransferase, EC 2.7.4.6
   ATP + CDP <=> ADP + CTP  (cytosol)

8. UTP:uridine 5'-phosphotransferase, EC 2.7.1.48
   UTP + Uridine => UDP + UMP  (cytosol)

9. ATP:nucleoside-phosphate phosphotransferase, EC 2.7.4.4, 2.7.4.14, 2.7.4.22, 2.7.4.-
   ATP + UMP <=> ADP + UDP  (cytosol)

10. Uridine 5'-monophosphate phosphohydrolase, EC 3.1.3.5, 3.1.3.5
   H2O + UMP => Phosphate + H+ + Uridine  (cytosol)

11. ATP:uridine 5'-phosphotransferase, EC 2.7.1.48
   ATP + Uridine => ADP + UMP  (cytosol)

12. GTP:uridine 5'-phosphotransferase, EC 2.7.1.48
   GTP + Uridine => GDP + UMP  (cytosol)

13. ITP:uridine 5'-phosphotransferase, EC 2.7.1.48
   ITP + Uridine => IDP + UMP  (cytosol)

14. Uridine ribohydrolase, EC 3.2.2.3, 3.2.2.8
   H2O + Uridine <=> Uracil + D-Ribose  (cytosol)

15. UMP:pyrophosphate phosphoribosyltransferase, EC 2.4.2.9
   Uracil + PRPP => PPi + UMP  (cytosol)

16. 5,6-Dihydrouracil:NAD+ oxidoreductase, EC 1.3.1.1
   NADH + H+ + Uracil => NAD + Hydrouracil  (cytosol)

17. 5,6-Dihydrouracil amidohydrolase, EC 3.5.2.2
   H2O + Hydrouracil => H+ + 3-Ureidopropanoate  (cytosol)

18. N-Carbamoyl-beta-alanine amidohydrolase, EC 3.5.1.6
   H2O + 2 H+ + 3-Ureidopropanoate => CO2 + NH3 + beta-Alanine  (cytosol)

19. Uracil hydro-lyase (adding D-ribose 5-phosphate), EC 4.2.1.70
   Uracil + ribose-5-phosphate => H2O + Pseudouridine 5'-phosphate  (cytosol)

20. deoxyuridine:orthophosphate 2-deoxy-D-ribosyltransferase, EC 2.4.2.1, 2.4.2.4, 2.4.2.23, 2.4.2.2
   Phosphate + H+ + Deoxyuridine <=> Uracil + deoxyribose-1-phosphate  (cytosol)

21. Thymidine:orthophosphate deoxyribosyltransferase, EC 2.4.2.4
   Phosphate + H+ + Thymidine <=> Thymine + deoxyribose-1-phosphate  (cytosol)

22. 5,6-Dihydrothymine:NAD+ oxidoreductase, EC 1.3.1.1
   NADH + H+ + Thymine => NAD + Dihydrothymine  (cytosol)

23. 5,6-Dihydrothymine amidohydrolase, EC 3.5.2.2
   H2O + Dihydrothymine => H+ + 3-Ureidoisobutyrate  (cytosol)

24. 3-Ureidoisobutyrate amidohydrolase, EC 3.5.1.6
   H2O + 2 H+ + 3-Ureidoisobutyrate => CO2 + NH3 + 3-Aminoisobutanoate  (cytosol)

25. Cytidine ribohydrolase, EC 3.2.2.8
   H2O + Cytidine <=> D-Ribose + Cytosine  (cytosol)

26. Cytidine-5'-monophosphate phosphoribo(deoxyribo)hydrolase, EC 3.2.2.10
   H2O + CMP <=> ribose-5-phosphate + Cytosine  (cytosol)

27. Cytosine aminohydrolase, EC 3.5.4.1
   H2O + H+ + Cytosine => NH3 + Uracil  (cytosol)

28. dGTP:uridine 5'-phosphotransferase, EC 2.7.1.48
   dGTP + Uridine => UMP + dGDP  (cytosol)

29. dUTP:uridine 5'-phosphotransferase, EC 2.7.1.48
   Uridine + dUTP => UMP + dUDP  (cytosol)

30. ATP:dTMP phosphotransferase, EC 2.7.4.4, 2.7.4.9
   ATP + dUMP <=> ADP + dUDP  (cytosol)

31. ATP:nucleoside-diphosphate phosphatransferase, EC 2.7.4.6
   ATP + dUDP <=> ADP + dUTP  (cytosol)

32. dUTP nucleotidohydrolase, EC 3.6.1.19, 3.6.1.23
   H2O + dUTP => PPi + dUMP  (cytosol)

33. 5'-nucleotidase (dUMP), EC 3.1.3.5, 3.1.3.5
   H2O + dUMP => Phosphate + H+ + Deoxyuridine  (cytosol)

34. ATP:deoxyuridine 5'-phosphotransferase, EC 2.7.1.21
   ATP + Deoxyuridine => ADP + dUMP  (cytosol)

35. dUTP:cytidine 5'-phosphotransferase, EC 2.7.1.48
   dUTP + Cytidine => CMP + dUDP  (cytosol)

36. Cytidine-5'-monophosphate phosphohydrolase, EC 3.1.3.5, 3.1.3.5
   H2O + CMP => Phosphate + H+ + Cytidine  (cytosol)

37. ATP:cytidine 5'-phosphotransferase, EC 2.7.1.48
   ATP + Cytidine => ADP + CMP  (cytosol)

38. GTP:cytidine 5'-phosphotransferase, EC 2.7.1.48
   GTP + Cytidine => GDP + CMP  (cytosol)

39. ITP:cytidine 5'-phosphotransferase, EC 2.7.1.48
   ITP + Cytidine => CMP + IDP  (cytosol)

40. dGTP:cytidine 5'-phosphotransferase, EC 2.7.1.48
   dGTP + Cytidine => CMP + dGDP  (cytosol)

41. Carbon-dioxide:L-glutamine amido-ligase (ADP-forming,, EC 6.3.5.5
   H2O + 2 ATP + L-Glutamine + H2CO3 => 2 ADP + Phosphate + L-Glutamate + H+ + Carbamoylphosphate  (cytosol)

42. P1,P4-Bis(5'-nucleosyl)-tetraphosphate nucleotidohydrolase, EC 3.6.1.17
   H2O + UppppU => UTP + UMP  (cytosol)

43. 5-Methylcytosine aminohydrolase, EC 3.5.4.1
   H2O + H+ + 5-Methylcytosine => NH3 + Thymine  (cytosol)

44. ATP:dTMP phosphotransferase, EC 2.7.4.12, 2.7.4.9
   ATP + dTMP <=> ADP + dTDP  (cytosol)

45. 2',3'-Cyclic UMP 3'-nucleotidohydrolase, EC 3.1.4.16
   H2O + 2',3'-Cyclic UMP => 3'-UMP  (cytosol)

46. Uridine 3'-monophosphate phosphohydrolase, EC 3.1.3.6
   H2O + 3'-UMP => Phosphate + H+ + Uridine  (cytosol)

47. 2',3'-Cyclic CMP 3'-nucleotidohydrolase, EC 3.1.4.16
   H2O + 2',3'-Cyclic CMP => 3'-CMP  (cytosol)

48. Cytidine 3'-phosphate phosphohydrolase, EC 3.1.3.6
   H2O + 3'-CMP => Phosphate + H+ + Cytidine  (cytosol)

49. TRDR, EC 1.6.4.5, 1.8.1.9
   NADP + trdrd => NADPH + H+ + trdox  (cytosol)

50. 2'-Deoxyuridine 5'-diphosphate:oxidized-thioredoxin, EC 1.17.4.1
   UDP + trdrd => H2O + dUDP + trdox  (cytosol)

51. 3-oxo-3-ureidopropanoate amidohydrolase (urea- and malonate-forming), EC 3.5.1.95
   H2O + Malonuric acid => H+ + Urea + Malonate  (cytosol)

52. (S)-Dihydroorotate:oxygen oxidoreductase, EC 1.3.3.1, 1.3.99.11
   O2 + S-Dihydroorotate => H2O2 + Orotate  (cytosol)

53. (S)-Dihydroorotate:(acceptor) oxidoreductase, EC 1.3.1.14, 1.3.99.11, 1.3.3.2
   NADH + H+ + Orotate => NAD + S-Dihydroorotate  (cytosol)

54. (S)-Dihydroorotate amidohydrolase, EC 3.5.2.3
   H2O + S-Dihydroorotate <=> H+ + N-Carbamoyl-L-aspartate  (cytosol)

55. (S)-dihydroorotate:quinone oxidoreductase, EC 1.3.5.2
   S-Dihydroorotate + Chinone => Orotate + Quinol  (cytosol)

56. Orotidine-5'-phosphate:pyrophosphate phosphoribosyltransferase, EC 2.4.2.10
   PRPP + Orotate => PPi + Orotidylic acid  (cytosol)